Betaine biosynthesis via choline pathway in Ruegeria meonggei

Class: Amine and polyamine biosynthesis. Proteins placed by automatic annotation (unreviewed entries).

Sub-pathway: betaine aldehyde from choline (cytochrome c reductase route)
Step 1 of 1: choline dehydrogenase (EC 1.1.99.1). Genes: betA (RUM8411_00730, A0A1X6YGY1)
  choline + A = betaine aldehyde + AH2 [RHEA:17433]

Sub-pathway: betaine from betaine aldehyde
Step 1 of 1: betaine-aldehyde dehydrogenase (EC 1.2.1.8). Genes: betB_3 (RUM8411_02149, A0A1X6ZAG8)
  betaine aldehyde + NAD(+) + H2O = glycine betaine + NADH + 2 H(+) [RHEA:15305]

Not placed at a step:
Other members. Genes: betI_1 (RUM8411_00732, A0A1X6YIF5)
